Yersinia ruckeri 17Y0155

Carbohydrate-active enzymes of this genome, by CAZy family (locus or protein name [GenBank protein]).
Taxonomy ID: 29486
Lineage: cellular organisms; Bacteria; Pseudomonadati; Pseudomonadota; Gammaproteobacteria; Enterobacterales; Yersiniaceae; Yersinia
Glycoside Hydrolases (GH) in 31 proteins; GlycosylTransferases (GT) in 31 proteins; Polysaccharide Lyases (PL) in 2 proteins; Carbohydrate Esterases (CE) in 3 proteins; Auxiliary Activitys (AA) in 2 proteins; Carbohydrate-Binding Modules (CBM) in 9 proteins

GH1 (2): LGL92_07180 [UIM95565.1]; LGL92_09870 [UIM92980.1]
GH2 (2): LGL92_10895 [UIM93159.1]; LGL92_05100 [UIM95190.1]
GH3 (1): LGL92_07065 (NagZ) [UIM95544.1]
GH4 (1): LGL92_00970 [UIM94471.1]
GH8 (1): LGL92_00360 (BcsZ) [UIM94361.1]
GH13 (1): LGL92_15140 (TreC) [UIM93906.1]
GH18 (1): LGL92_09950 [UIM92996.1]
GH19 (1): LGL92_10325 [UIM93054.1]
GH20 (1): LGL92_05375 [UIM95236.1]
GH23 (5): LGL92_10215 (fragment) [UIM93036.1]; LGL92_14280 (MltC) [UIM93761.1]; LGL92_02695 (SltY) [UIM94773.1]; LGL92_13045 (MltF) [UIM93539.1]; LGL92_09360 [UIM92884.1]
GH23+CBM50+CBM50 (1): LGL92_04060 (MltD) [UIM95007.1]
GH24 (1): LGL92_08025 [UIM95712.1]
GH73 (1): LGL92_10690 (FlgJ) [UIM93120.1]
GH77 (1): LGL92_00750 (MalQ) [UIM94427.1]
GH102 (1): LGL92_13700 (MltA) [UIM93653.1]
GH103 (1): LGL92_12170 (MltB) [UIM93386.1]
GH105 (1): LGL92_02480 [UIM94741.1]
GH154 (1): LGL92_02495 [UIM94744.1]
GH186 (1): LGL92_06885 [UIM95509.1]
GHnc (3): LGL92_17560 [UIM96070.1]; LGL92_03590 [UIM94931.1]; LGL92_07020 (MltG) [UIM95535.1]
GT2 (7): LGL92_11690 [UIM93297.1]; LGL92_14295 [UIM93762.1]; LGL92_16735 [UIM94185.1]; LGL92_14730 [UIM93838.1]; LGL92_05080 [UIM95188.1]; LGL92_01055 [UIM94486.1]; LGL92_06890 (MdoH) [UIM95510.1]
GT4 (1): LGL92_01500 [UIM94567.1]
GT5 (1): LGL92_00710 (GlgA) [UIM94419.1]
GT9 (4): LGL92_16720 (RfaF) [UIM94182.1]; LGL92_01050 [UIM94485.1]; LGL92_16725 (RfaC) [UIM94183.1]; LGL92_02515 (RfaQ) [UIM94748.1]
GT19 (1): LGL92_13535 (LpxB) [UIM93621.1]
GT26 (1): LGL92_16195 (RffM) [UIM94092.1]
GT28 (1): LGL92_03065 (MurG) [UIM94841.1]
GT30 (1): LGL92_16730 (WaaA) [UIM94184.1]
GT32 (1): LGL92_15530 [UIM93977.1]
GT35 (3): LGL92_00715 (GlgP) [UIM94420.1]; LGL92_05050 [UIM95182.1]; LGL92_00745 (MalP) [UIM94426.1]
GT51 (4): LGL92_03310 (MrcB) [UIM94885.1]; LGL92_14955 (MtgA) [UIM93870.1]; LGL92_00860 (MrcA) [UIM94449.1]; LGL92_12880 (PbpC) [UIM93506.1]
GT56 (1): LGL92_16205 [UIM94094.1]
GT83 (1): LGL92_09215 (ArnT) [UIM92861.1]
GT119 (2): LGL92_03060 (FtsW) [UIM94840.1]; LGL92_05205 (MrdB) [UIM95209.1]
GT120 (1): LGL92_16200 (WzyE) [UIM94093.1]
GT121 (1): LGL92_02520 [UIM94749.1]
PL8 (2): LGL92_02420 [UIM94729.1]; LGL92_02405 [UIM94726.1]
CE9 (2): LGL92_02465 (NagA) [UIM94738.1]; LGL92_05345 (NagA) [UIM95231.1]
CE11 (1): LGL92_03095 (LpxC) [UIM94846.1]
AA10 (1): LGL92_01715 [UIM94604.1]
AA10+CBM5 (1): LGL92_03755 (GbpA) [UIM94962.1]
CBM5+CBM5 (1): LGL92_16295 [UIM94110.1]
CBM34+GH13 (1): LGL92_04295 (MalZ) [UIM95049.1]
CBM48+GH13 (2): LGL92_00700 (GlgX) [UIM94417.1]; LGL92_00695 (GlgB) [UIM94416.1]
CBM50 (2): LGL92_03480 (NlpD) [UIM94915.1]; LGL92_07765 (MepM) [UIM95666.1]
CBM50+CBM50 (1): LGL92_01830 (AmiB) [UIM94623.1]